3-deoxy-D-manno-octulosonate biosynthesis in Algoriphagus faecimaris

Class: Carbohydrate biosynthesis. Proteins placed by automatic annotation (unreviewed entries).

Sub-pathway: 3-deoxy-D-manno-octulosonate from D-ribulose 5-phosphate
Step 2 of 3: 3-deoxy-8-phosphooctulonate synthase (EC 2.5.1.55). Genes: kdsA (SAMN04488104_101495, A0A1G6RZU0)
  D-arabinose 5-phosphate + phosphoenolpyruvate + H2O = 3-deoxy-alpha-D-manno-2-octulosonate-8-phosphate + phosphate [RHEA:14053]
